# Protein biosynthesis > organelle machinery > mitochondrial ribosome biogenesis > large ribosomal subunit proteome > component uL16m

Organism: Solanum lycopersicum
Source: MapMan bin assignment (MapMan store resource 539)

Genes assigned to this bin (14):
- Solyc00g500100
- Solyc00g500117
- Solyc00g500245
- Solyc00g500274
- Solyc00g500309
- Solyc03g063770
- Solyc05g045780
- Solyc05g045920
- Solyc06g008140
- Solyc08g074700
- Solyc09g015860
- Solyc12g038985
- yp_009430441.1
- yp_009430456.1

Identifier: 17.6.1.2.14
Parent bin: Protein biosynthesis > organelle machinery > mitochondrial ribosome biogenesis > large ribosomal subunit proteome
